EMBL GEMs Kordiimonas lipolytica M41: TCA cycle
Organism: Kordiimonas lipolytica M41
3 reactions and 2 genes.
The model file names no subsystems; reactions are grouped by the subsystem or pathway that their identifiers have in BiGG, VMH, KEGG or MetaCyc, so a group may be only a fragment of its pathway.

1. 2-oxoglutarate synthase (rev), EC 1.2.7.3
   2-Oxoglutarate + Coenzyme A + H+ + Oxidized ferredoxin => CO2 + Succinyl-CoA + Reduced ferredoxin  (cytosol)

2. Pyruvate dehydrogenase (dihydrolipoamide dehydrogenase) reversible, EC 1.8.1.4
   Nicotinamide adenine dinucleotide + Dihydrolipoamide => H+ + Nicotinamide adenine dinucleotide - reduced + Lipoamide  (cytosol)
   Genes: WP_068146272.1 or WP_068149234.1

3. Oxoglutarate dehydrogenase (lipoamide), EC 1.2.4.2
   2-Oxoglutarate + H+ + Lipoamide <=> CO2 + S Succinyldihydrolipoamide  (cytosol)

Genes: WP_068146272.1, WP_068149234.1